Organism: Oryza sativa ssp. indica
Source: MapMan bin assignment (PLAZA 5.0)

Genes assigned to this bin (4):
OsR498G0204414800.01, OsR498G0611610100.01, OsR498G0612879900.01, OsR498G1120682400.01

MapMan bin: Lipid metabolism > fatty acid biosynthesis > plastidial fatty acid synthase (ptFAS) system > termination of fatty acid chains > palmitoyl-ACP thioesterase (FATB)
Identifier: 5.1.4.7.2
Parent bin: Lipid metabolism > fatty acid biosynthesis > plastidial fatty acid synthase (ptFAS) system > termination of fatty acid chains
